Lipoprotein biosynthesis (N-acyl transfer) in Pseudomonas duriflava

Class: Protein modification. Proteins placed by automatic annotation (unreviewed entries).

Member: apolipoprotein N-acyltransferase (EC 2.3.1.269). Genes: lnt (IQ22_02114, A0A562QBX3)
  N-terminal S-1,2-diacyl-sn-glyceryl-L-cysteinyl-[lipoprotein] + a glycerophospholipid = N-acyl-S-1,2-diacyl-sn-glyceryl-L-cysteinyl-[lipoprotein] + a 2-acyl-sn-glycero-3-phospholipid + H(+) [RHEA:48228]
